Organism: Rattus norvegicus (translated from human by orthology)

Regulation collected from pathway and interaction resources:
1. A6JJR8 inhibits [this gene product] [HPRD, NetworKIN, PhosphoPoint, PhosphoSite, SIGNOR, iPTMnet; PMID 16027724, 17570479]
2. Cdk2 inhibits (majority of sources) or activates [this gene product] [HPRD, HPRD-phos, NetworKIN, PhosphoPoint, PhosphoSite, SIGNOR, Wang, iPTMnet; PMID 16027724, 17570479]
3. Foxm1 acts on [this gene product] [SPIKE; PMID 15082532, 9032290]
4. Gsk3b acts on [this gene product] [HPRD, NetworKIN, PhosphoPoint, PhosphoSite, SIGNOR, iPTMnet; PMID 16027724, 17570479]
5. Mapk1 acts on [this gene product] [HPRD, PhosphoPoint; PMID 16027724]
6. Pdhx inhibits [this gene product] [SIGNOR; PMID 12783165]
7. Signalling regulators without a cited paper, each activates [this gene product]: Vil1 [Wang]
8. Pou2f1 induces transcription of [this gene product] [DoRothEA-A, ExTRI, HTRI, HTRIdb, NTNU.Curated, TRRUST, DoRothEA confidence A; PMID 11278400, 16278805, 20637099, 20876643, 21051540]
9. B0BMU5 represses transcription of [this gene product] [ExTRI, GEREDB, HOCOMOCO, NTNU.Curated, Pavlidis2021, SIGNOR, TRRUST, DoRothEA confidence A; PMID 14990861, 17068183, 23743205]
10. Jun (Transcription factor Jun) induces transcription of [this gene product] [ExTRI, NTNU.Curated; PMID 20351696, 24953186, 9926923]
11. Nfkb1 induces transcription of [this gene product] [ExTRI, NTNU.Curated; PMID 12360479, 16618413, 20303354]
12. A6IHU9 induces transcription of [this gene product] [ExTRI, NTNU.Curated; PMID 20384793, 22902753]
13. Cdx1 represses transcription of [this gene product] [GEREDB, NTNU.Curated; PMID 18372917, 22849325]
14. [this gene product] induces transcription of [this gene product] [ExTRI, IntAct, NTNU.Curated, DoRothEA confidence D; PMID 17468517, 22326557]
15. Gata6 (Transcription factor GATA-6) induces transcription of [this gene product] [ExTRI, GEREDB, NTNU.Curated; PMID 18655789, 22986531]
16. Hnf4a induces transcription of [this gene product] [ARACNe-GTEx, ExTRI, JASPAR, NTNU.Curated, PAZAR, DoRothEA confidence B; PMID 19761587, 22986531]
17. Tcf7l2 induces transcription of [this gene product] [ExTRI, NTNU.Curated, Pavlidis2021; PMID 17468517, 18655789]
18. A0A8I5ZW83 induces transcription of [this gene product] [TRRUST, DoRothEA confidence D; PMID 23202735]
19. A6ILF7 represses transcription of [this gene product] [ENCODE-proximal, HOCOMOCO, ReMap, SIGNOR, TRRUST, DoRothEA confidence A; PMID 15983365]
20. Ctnnb1 induces transcription of [this gene product] [NTNU.Curated; PMID 17468517]
21. Fos (Protein c-Fos) represses transcription of [this gene product] [ExTRI, NTNU.Curated; PMID 9926923]
22. Gata2 (Endothelial transcription factor GATA-2) induces transcription of [this gene product] [ExTRI, NTNU.Curated; PMID 21606631]
23. Gata3 induces transcription of [this gene product] [GEREDB, PAZAR, TRRUST, DoRothEA confidence A; PMID 19700764]
24. Rela represses transcription of [this gene product] [ExTRI, NTNU.Curated; PMID 12360479]
25. Smad1 induces transcription of [this gene product] [ExTRI, NTNU.Curated; PMID 18498120]
26. Smad2 (SMAD family member 2) represses transcription of [this gene product] [NTNU.Curated; PMID 23649632]
27. Smad4 (SMAD family member 4) induces transcription of [this gene product] [ExTRI, NTNU.Curated; PMID 18498120]
28. Sox9 (Transcription factor SOX-9) represses transcription of [this gene product] [ExTRI, GEREDB, NTNU.Curated, SIGNOR; PMID 15240568]
29. Transcription factors without a cited paper, each regulates transcription of [this gene product]: Foxm1 [TFe, DoRothEA confidence A]
30. Binding partners, no direction known: A6JBF3 [KEGG]; A6JXU7 [KEGG]; [this gene product] [HINT, HPRD; PMID 28473536, 29638214, 7935448]; Marcksl1 [KEGG]

Target: Cdx2
Identifier: A0A9K3Y7D3